# Thiamine metabolism - Xanthomonas euvesicatoria pv. citrumelo F1
KEGG pathway xax00730
Organism: Xanthomonas euvesicatoria pv. citrumelo F1 (Prokaryotes > Bacteria > other Gammaproteobacteria > Xanthomonas)
Projected from a reference pathway through KEGG orthologs, so not all of it need apply to this organism.
Class: Metabolism > Metabolism of cofactors and vitamins

## Thiamine biosynthesis, prokaryotes, AIR (+ DXP/tyrosine) => TMP/TPP (module M00127, partly present)
(1) Sulfur-carrier protein => Adenylyl-[sulfur-carrier protein]. Reaction R07459. No gene is listed for this step.
(2) Adenylyl-[sulfur-carrier protein] => Thiocarboxy-[sulfur-carrier protein]. Reaction R07461. No gene is listed for this step.
(3) New starting compound: L-Tyrosine => Iminoglycine. Reaction R10246. No gene is listed for this step.
(4) 1-Deoxy-D-xylulose 5-phosphate + Iminoglycine + Thiocarboxy-[sulfur-carrier protein] => 2-[(2R,5Z)-2-Carboxy-4-methylthiazol-5(2H)-ylidene]ethyl phosphate. 1-Deoxy-D-xylulose 5-phosphate + Iminoglycine + Thiocarboxy-[sulfur-carrier protein] <=> 2-[(2R,5Z)-2-Carboxy-4-methylthiazol-5(2H)-ylidene]ethyl phosphate + Sulfur-carrier protein + 2 H2O (R10247, EC 2.8.1.10). Catalysed by thiazole synthase: thiG (XACM_3196).
(5) 2-[(2R,5Z)-2-Carboxy-4-methylthiazol-5(2H)-ylidene]ethyl phosphate => 2-(2-Carboxy-4-methylthiazol-5-yl)ethyl phosphate. Reaction R09977. No gene is listed for this step.
(6) New starting compound: Aminoimidazole ribotide => 4-Amino-2-methyl-5-(phosphooxymethyl)pyrimidine. Aminoimidazole ribotide + S-Adenosyl-L-methionine <=> 4-Amino-2-methyl-5-(phosphooxymethyl)pyrimidine + 5'-Deoxyadenosine + L-Methionine + Formate + CO (R03472, EC 4.1.99.17). Catalysed by phosphomethylpyrimidine synthase: thiC (XACM_3338).
(7) 4-Amino-2-methyl-5-(phosphooxymethyl)pyrimidine => 4-Amino-5-hydroxymethyl-2-methylpyrimidine diphosphate. ATP + 4-Amino-2-methyl-5-(phosphooxymethyl)pyrimidine <=> ADP + 4-Amino-5-hydroxymethyl-2-methylpyrimidine diphosphate (R04509, EC 2.7.4.7). Catalysed by hydroxymethylpyrimidine/phosphomethylpyrimidine kinase: thiD (XACM_1775).
(8) 4-Amino-5-hydroxymethyl-2-methylpyrimidine diphosphate + 2-(2-Carboxy-4-methylthiazol-5-yl)ethyl phosphate => Thiamin monophosphate. 4-Amino-5-hydroxymethyl-2-methylpyrimidine diphosphate + 2-(2-Carboxy-4-methylthiazol-5-yl)ethyl phosphate <=> Thiamin monophosphate + Diphosphate + CO2 (R10712, EC 2.5.1.3). Catalysed by thiamine-phosphate pyrophosphorylase: thiE (XACM_3303).
(9) Thiamin monophosphate => Thiamin diphosphate. ATP + Thiamin monophosphate <=> ADP + Thiamin diphosphate (R00617, EC 2.7.4.16). Catalysed by thiamine-monophosphate kinase: thiL (XACM_0748).

## Thiamine salvage pathway, HMP/HET => TMP (module M00899, partly present)
(1) 5-(2-Hydroxyethyl)-4-methylthiazole => 4-Methyl-5-(2-phosphooxyethyl)thiazole. Reaction R04448. No gene is listed for this step.
(2) New starting compound: 4-Amino-5-hydroxymethyl-2-methylpyrimidine => 4-Amino-2-methyl-5-(phosphooxymethyl)pyrimidine. ATP + 4-Amino-5-hydroxymethyl-2-methylpyrimidine <=> ADP + 4-Amino-2-methyl-5-(phosphooxymethyl)pyrimidine (R03471, EC 2.7.1.49). Catalysed by hydroxymethylpyrimidine/phosphomethylpyrimidine kinase: thiD.
(3) 4-Amino-2-methyl-5-(phosphooxymethyl)pyrimidine => 4-Amino-5-hydroxymethyl-2-methylpyrimidine diphosphate. Reaction R04509 (thiD), as in step 7 of module M00127.
(4) 4-Amino-5-hydroxymethyl-2-methylpyrimidine diphosphate + 4-Methyl-5-(2-phosphooxyethyl)thiazole => Thiamin monophosphate. 4-Amino-5-hydroxymethyl-2-methylpyrimidine diphosphate + 4-Methyl-5-(2-phosphooxyethyl)thiazole <=> Diphosphate + Thiamin monophosphate (R03223, EC 2.5.1.3). Catalysed by thiamine-phosphate pyrophosphorylase: thiE.

## Further reactions
* Thiamin monophosphate => Thiamine. Thiamin monophosphate + H2O <=> Thiamine + Orthophosphate (R02135, EC 3.1.3.1, 3.1.3.100). Catalysed by alkaline phosphatase: phoA (XACM_2700); ribosome biogenesis GTPase / thiamine phosphate phosphatase: XACM_3385.
* Thiamin diphosphate => Thiamin monophosphate. Thiamin diphosphate + H2O <=> Thiamin monophosphate + Orthophosphate (R00615, EC 3.6.1.-). Catalysed by ribosome biogenesis GTPase / thiamine phosphate phosphatase: XACM_3385.
* Thiamin diphosphate => Thiamin triphosphate. Thiamin diphosphate + ADP <=> Thiamin triphosphate + AMP (R11319, EC 2.7.4.3). Catalysed by adenylate kinase: adk (XACM_3326).
* D-Glyceraldehyde 3-phosphate + Pyruvate => 1-Deoxy-D-xylulose 5-phosphate. Pyruvate + D-Glyceraldehyde 3-phosphate <=> 1-Deoxy-D-xylulose 5-phosphate + CO2 (R05636, EC 2.2.1.7). Catalysed by 1-deoxy-D-xylulose-5-phosphate synthase: dxs (XACM_2547).
